Pathway: D-Amino acid metabolism - Vibrio crassostreae
KEGG pathway vcra00470
Organism: Vibrio crassostreae (Prokaryotes > Bacteria > other Gammaproteobacteria > Vibrio)
The steps and any description are KEGG's general ones. This genome's genes are matched to them by orthology.
Class: Metabolism > Metabolism of other amino acids

Reactions:
* L-Alanine <=> D-Alanine (R00401, EC 5.1.1.1). Catalysed by alanine racemase: alr (IS519_08940).
* D-Alanine => D-Alanyl-D-alanine. ATP + 2 D-Alanine <=> ADP + Orthophosphate + D-Alanyl-D-alanine (R01150, EC 6.3.2.4). Catalysed by D-alanine-D-alanine ligase: IS519_21340.
* D-Glutamine => D-Glutamate. D-Glutamine + H2O <=> D-Glutamate + Ammonia (R01579, EC 3.5.1.2). Catalysed by glutaminase: glsB (IS519_12730).
* D-Glutamate => UDP-N-acetylmuramoyl-L-alanyl-D-glutamate. ATP + UDP-N-acetylmuramoyl-L-alanine + D-Glutamate <=> ADP + Orthophosphate + UDP-N-acetylmuramoyl-L-alanyl-D-glutamate (R02783, EC 6.3.2.9). Catalysed by UDP-N-acetylmuramoylalanine--D-glutamate ligase: IS519_08075.
* D-Glutamate => N-Acetyl-D-glutamate. D-Glutamate + Acetyl-CoA <=> N-Acetyl-D-glutamate + CoA (R13096, EC 2.3.1.-). Catalysed by D-glutamate N-acetyltransferase: IS519_24235.
* N-Acetyl-D-glutamate <=> N-Acetyl-L-glutamate (R13097, EC 5.1.1.25). Catalysed by L-Ala-D/L-Glu epimerase / N-acetyl-D-glutamate racemase: ycjG (IS519_24230).
* L-Glutamate <=> D-Glutamate (R00260, EC 5.1.1.3). Catalysed by glutamate racemase: IS519_11195.
* D-Serine <=> Pyruvate. D-Serine <=> Pyruvate + Ammonia (R00221, EC 4.3.1.18). Catalysed by D-serine dehydratase: IS519_22065, IS519_16950.
* D-Phenylalanine => Phenylpyruvate. D-Phenylalanine + H2O + Quinone <=> Phenylpyruvate + Ammonia + Hydroquinone (R01374, EC 1.4.5.1). Catalysed by D-amino-acid dehydrogenase: IS519_16350.
* LL-2,6-Diaminoheptanedioate <=> meso-2,6-Diaminoheptanedioate (R02735, EC 5.1.1.7). Catalysed by diaminopimelate epimerase: dapF (IS519_10875).
* meso-2,6-Diaminoheptanedioate => L-Lysine. meso-2,6-Diaminoheptanedioate <=> L-Lysine + CO2 (R00451, EC 4.1.1.20). Catalysed by diaminopimelate decarboxylase: IS519_19505, lysA (IS519_10870).
